Organism: Zea mays
Source: MapMan bin assignment (PLAZA 5.0)

Genes assigned to this bin (6):
- LOC100276789 (40S ribosomal protein S10-like)
- Zm00001eb174410
- LOC100282542 (40S ribosomal protein S10)
- LOC103640437 (40S ribosomal protein S10-1)
- LOC100286375 (40S ribosomal protein S10)
- LOC100273505 (40S ribosomal protein S10-1)

MapMan bin: Protein biosynthesis > ribosome biogenesis > small ribosomal subunit (SSU) > SSU proteome > component RPS10
Identifier: 17.1.3.1.11
Parent bin: Protein biosynthesis > ribosome biogenesis > small ribosomal subunit (SSU) > SSU proteome
